Amino acid metabolism > biosynthesis > shikimate family
Physcomitrium patens, MapMan bin assignment (PLAZA 5.0)

Identifier: 4.1.5
Parent bin: Amino acid metabolism > biosynthesis
Child terms with annotated genes: Amino acid metabolism > biosynthesis > shikimate family > shikimate pathway (14); Amino acid metabolism > biosynthesis > shikimate family > phenylalanine and tyrosine (12); Amino acid metabolism > biosynthesis > shikimate family > tryptophan (12)

Amino acid metabolism > biosynthesis > shikimate family > shikimate pathway (14):
- LOC112273460 (3-phosphoshikimate 1-carboxyvinyltransferase 2)
- LOC112276129 (3-phosphoshikimate 1-carboxyvinyltransferase 2)
- LOC112276163 (phospho-2-dehydro-3-deoxyheptonate aldolase 2, chloroplastic)
- LOC112280210 (bifunctional 3-dehydroquinate dehydratase/shikimate dehydrogenase, chloroplastic)
- LOC112283191 (uncharacterized LOC112283191)
- LOC112285115 (phospho-2-dehydro-3-deoxyheptonate aldolase 2, chloroplastic)
- LOC112286874 (phospho-2-dehydro-3-deoxyheptonate aldolase 2, chloroplastic)
- LOC112286967 (phospho-2-dehydro-3-deoxyheptonate aldolase 2, chloroplastic)
- LOC112288947 (phospho-2-dehydro-3-deoxyheptonate aldolase 2, chloroplastic)
- LOC112289302 (chorismate synthase 2, chloroplastic)
- LOC112290599 (3-dehydroquinate synthase, chloroplastic)
- LOC112290659 (uncharacterized LOC112290659)
- LOC112293910 (phospho-2-dehydro-3-deoxyheptonate aldolase 2, chloroplastic)
- Pp3c14_14170

Amino acid metabolism > biosynthesis > shikimate family > phenylalanine and tyrosine (12):
- LOC112272699 (arogenate dehydratase/prephenate dehydratase 6, chloroplastic)
- LOC112277097 (arogenate dehydratase 2)
- LOC112280496 (arogenate dehydrogenase 2, chloroplastic)
- LOC112280653 (aspartate aminotransferase)
- LOC112280707 (chorismate mutase 1, chloroplastic)
- LOC112281008 (arogenate dehydrogenase 2, chloroplastic)
- LOC112282766 (uncharacterized LOC112282766)
- LOC112285748 (arogenate dehydrogenase 2, chloroplastic)
- LOC112289182 (arogenate dehydrogenase 2, chloroplastic)
- LOC112290792 (chorismate mutase 1, chloroplastic)
- LOC112294809 (arogenate dehydratase/prephenate dehydratase 6, chloroplastic)
- LOC112295651 (arogenate dehydratase/prephenate dehydratase 6, chloroplastic)

Amino acid metabolism > biosynthesis > shikimate family > tryptophan (12):
LOC112282348, LOC112275158, LOC112280575, LOC112288009, LOC112281833, LOC112282753, LOC112273855, LOC112294424, LOC112287654, LOC112295038, LOC112294463, LOC112283808
